Pentose and glucuronate interconversions in Clostridium ihumii AP5
Subsystem of AGORA2 Clostridium ihumii AP5, a genome-scale metabolic model of Clostridium ihumii AP5, version 2.01. It holds 4 reactions and 1 gene.

reaction | equation | compartment | EC | gene rule | PMID
L-arabinose isomerase | L-arabinose <-> L-Ribulose | cytosol | 5.3.1.4 | - | -
Lacaldehyde reductase (R-propane-1,2-diol forming), NADPH | H+ + (R)-lactaldehyde + NADPH <-> (R)-propane-1,2-diol + NADP+ | cytosol | 1.1.1.21 | BN346_RS12570 | -
L-ribulose-phosphate 4-epimerase | L-Ribulose 5-phosphate <-> D-xylulose 5-phosphate(2-) | cytosol | 5.1.3.4 | - | -
UDPglucoseNAD+ oxidoreductase | H2O + 2 NAD+ + UDPglucose <-> 3 H+ + 2 NADH + UDP-D-glucuronate | cytosol | 1.1.1.22 | - | -